Organism: Asparagus officinalis
Source: MapMan bin assignment (PLAZA 5.0)

Genes assigned to this bin (2):
- evm.TU.AsparagusV1_03.2002.V1.1
- evm.TU.AsparagusV1_03.2003.V1.1

MapMan bin: Protein modification > S-nitrosylation > protein-S-nitrosothiol reductase (TRX5)
Identifier: 18.7.2
Parent bin: Protein modification > S-nitrosylation
